Organism: Mimulus guttatus
Source: MguttatusCyc enzyme list, placed on PMN pathways by enzyme name (computationally predicted pathway/genome database)

Reaction steps:
1. L-phenylalanine => trans-cinnamate + ammonium (EC 4.3.1.25, 4.3.1.24)
   enzyme: phenylalanine ammonia-lyase, encoded by Migut.L01685, Migut.J00542, Migut.F01977
2. H+ + trans-cinnamate + dioxygen + NADPH => H2O + NADP+ + 4-coumarate (EC 1.14.13.11)
   enzyme: cinnamate 4-hydroxylase, encoded by Migut.D00816, Migut.N00728, Migut.N00729, Migut.N00724, Migut.N00725
3. 4-coumarate + coenzyme A + ATP => (E)-4-coumaroyl-CoA + AMP + diphosphate (EC 6.2.1.12)
   enzyme: 4-coumarate--CoA ligase, encoded by Migut.I00644, Migut.K00979, Migut.J01451, Migut.F00944, Migut.F00095, Migut.D01162, Migut.F00946
4. (R+)-3-(4-hydroxyphenyl)lactate + (E)-4-coumaroyl-CoA => 4-coumaroyl-4'-hydroxyphenyllactate + coenzyme A (EC 2.3.1.-)
   no enzyme is linked to this step in the database
5. 4-coumaroyl-4'-hydroxyphenyllactate + a reduced [NADPH-hemoprotein reductase] + dioxygen => 4-coumaroyl-3',4'-dihydroxyphenyllactate + an oxidized [NADPH-hemoprotein reductase] + H2O (EC 1.14.14.-)
   no enzyme is linked to this step in the database
6. 4-coumaroyl-3',4'-dihydroxyphenyllactate + a reduced [NADPH-hemoprotein reductase] + dioxygen => rosmarinate + an oxidized [NADPH-hemoprotein reductase] + H2O (EC 1.14.14.-)
   no enzyme is linked to this step in the database
7. 4-coumaroyl-4'-hydroxyphenyllactate + a reduced [NADPH-hemoprotein reductase] + dioxygen => caffeoyl-4'-hydroxyphenyllactate + an oxidized [NADPH-hemoprotein reductase] + H2O (EC 1.14.14.-)
   no enzyme is linked to this step in the database
   follows step 4
8. caffeoyl-4'-hydroxyphenyllactate + a reduced [NADPH-hemoprotein reductase] + dioxygen => rosmarinate + an oxidized [NADPH-hemoprotein reductase] + H2O (EC 1.14.14.-)
   no enzyme is linked to this step in the database
9. L-tyrosine + 2-oxoglutarate <=> 3-(4-hydroxyphenyl)pyruvate + L-glutamate (EC 2.6.1.1, 2.6.1.57, 2.6.1.5, 2.6.1.27)
   enzyme: tyrosine aminotransferase, encoded by Migut.M00778, Migut.M00158, Migut.D01039, Migut.F00421
10. 3-(4-hydroxyphenyl)pyruvate + NAD(P)H + H+ => (R+)-3-(4-hydroxyphenyl)lactate + NAD(P)+ (EC 1.1.1.237)
   enzyme: (R+)-3-(4-hydroxyphenyl)lactate:NADP+ oxidoreductase, encoded by Migut.I00945, Migut.I00946, Migut.D01019

Genes (22): Migut.L01685, Migut.J00542, Migut.F01977, Migut.D00816, Migut.N00728, Migut.N00729, Migut.N00724, Migut.N00725, Migut.I00644, Migut.K00979, Migut.J01451, Migut.F00944, Migut.F00095, Migut.D01162, Migut.F00946, Migut.M00778, Migut.M00158, Migut.D01039, Migut.F00421, Migut.I00945, Migut.I00946, Migut.D01019

Pathway name: rosmarinic acid biosynthesis I

Identifier: PWY-5048
Pathway class: Rosmarinate Biosynthesis
Part of: superpathway of rosmarinic acid biosynthesis
Linked pathways: L-tyrosine -> rosmarinic acid biosynthesis II -> L-tyrosine biosynthesis II
Expected taxonomic range: Tracheophyta
Expected taxonomic range: Tracheophyta
References: PMID 12482446, 12721853, 16133208, 11943155, 5484678, 15284489

Summary (from the reference record of this pathway):
General background: Rosmarinic acid (RA) is an ester of caffeic acid and 3,4-dihydrophenyllactic acid and is widely spread in species of the Lamiaceae and Boraginaceae [PMID 12482446] but also occurs in lower plants such as ferns and hornworts [PMID 12721853]. Beside rosmarinic acid its 3'-O-β-glucoside (rosmarinic acid 3'-O-β-glucoside) has been identified in the hornwort Anthoceros agrestis [PMID 16133208] accumulating up to 1% of the cell dry weight. Other rosmarinic acid derivatives of biological importance are lithospermic acid, a conjugate of rosmarinic acid and caffeic acid, and lithospermic acid B a dimer of rosmarinic acid [PMID 12482446]. The biosynthesis of rosmarinic acid has been extensively studied for two reasons. Rosmarinic acid has been shown to be a useful compound with regard to medicine virtue and as food additive. In addition, RA is considered as a preformed, constitutively accumulated compound involved in the defense against microbes. The other reason was the challenge to unravel the interesting biosynthesis consisting of two parallel biosynthetic pathways that have to be regulated in a coordinated manner [PMID 11943155]. About the pathway: The first report about the biosynthetic route of rosmarinic acid was published in 1970 [PMID 5484678] demonstrating the involvement of two aromatic amino acids, L-tyrosine and L-phenylalanine in the biogenesis of rosmarinate. Since then the entire pathway has been elucidated, mostly in Coleus blumei (syn. Solenostemon scutellarioides - Lamiaceae family) including most of the involved enzymatic steps. Coumaroyl-CoA is one of the essential components being used for the assembly of rosmarinic acid. It is derived from L-phenylalanine in three well characterized enzymatic steps in plants catalyzed by L-phenylalanine-ammonia-lyase (PAL), cinnamic acid 4-hydroxylase (C4H) and 4-coumaric acid-CoA ligase (4CL) (compare phenylpropanoid biosynthesis, initial reactions). Some of those enzymes have been purified from lower plants like hornworts as well [PMID 12721853] indicating that the general biosynthetic route of rosmarinic acid seems to be identical in higher and lower plants. The other metabolic branch contributing to the biosynthesis of RA originates from L-tyrosine resulting in the formation of 4-hydroxyphenyllactate (4HPL). The two moieties of the parallel pathways are connected by rosmarinic acid synthase (RAS) catalyzing a transesterification reaction. The RAS accepted caffeoyl-CoA and 3,4-dihydroxyphenyllactic acid (DHPL) resulting in the formation of rosmarinic acid. It should be noted that only the R(+)-stereoisomer of 3,4-dihydroxyphenyllactic acid is accepted by the RAS. On the other side 4-coumaroyl-CoA and either DHPL or its monohydroxylated isomer, 4-hydroxyphenyllactic acid (pHPL) was converted to their corresponding coumaroyl-hydroxyphenyllactates. The enzymatic capability of RAS and the precedent enzyme hydroxypuruvate reductase [PMID 15284489] to accept different substrates (mono- or dihydroxylated forms of phenyllactates/phenylacetates) prompted the proposition for a potential second biosynthetic route for RA (rosmarinic acid biosynthesis II). The last steps in this pathway are catalyzed by two cytochrome P450 dependent monooxygenases introducing hydroxyl groups to the 3- and 3'-position of 4-coumaroyl-4'-hydroxyphenyllactate [PMID 11943155]. Whereas the 3-hydroxylation of this hydroxycinnamic acid ester has been established the 3'-hydroxylation has yet to be fully characterized.
